Pathway: RNA degradation - Humidisolicoccus flavus
KEGG pathway hfa03018
Organism: Humidisolicoccus flavus (Prokaryotes > Bacteria > Actinomycetota > Humidisolicoccus)
Genes are placed on KEGG's reference pathway by orthology. The organism may not use every step.
Class: Genetic Information Processing > Folding, sorting and degradation

## Genes
  U2H20_01530: Rne/Rng family ribonuclease [K08300; EC 3.1.26.12]
  eno (U2H20_11465): (GenBank) phosphopyruvate hydratase [K01689; EC 4.2.1.11]
  U2H20_04875: polyribonucleotide nucleotidyltransferase [K00962; EC 2.7.7.8]
  U2H20_03535: DEAD/DEAH box helicase [K05592; EC 5.6.2.7]
  U2H20_04425: DEAD/DEAH box helicase [K03654; EC 5.6.2.4]
  recQ (U2H20_09315): (GenBank) DNA helicase RecQ [K03654; EC 5.6.2.4]
  rho (U2H20_05215): (GenBank) transcription termination factor Rho [K03628]
  U2H20_04825: ribonuclease J [K12574; EC 3.1.-.-]
  dnaK (U2H20_08965): (GenBank) molecular chaperone DnaK [K04043]
  groL (U2H20_06120): (GenBank) chaperonin GroEL [K04077; EC 5.6.1.7]
  U2H20_06410: RNA degradosome polyphosphate kinase [K00937; EC 2.7.4.1]
